Organism: Paraburkholderia humisilvae. Proteins placed by automatic annotation (unreviewed entries).

Sub-pathway: lipid IV(A) from (3R)-3-hydroxytetradecanoyl-[acyl-carrier-protein] and UDP-N-acetyl-alpha-D-glucosamine
Step 1 of 6: acyl-[acyl-carrier-protein]--UDP-N-acetylglucosamine O-acyltransferase (EC 2.3.1.129). Genes: lpxA (LMG29542_00604, A0A6J5D221)
  a (3R)-hydroxyacyl-[ACP] + UDP-N-acetyl-alpha-D-glucosamine = a UDP-3-O-[(3R)-3-hydroxyacyl]-N-acetyl-alpha-D-glucosamine + holo-[ACP] [RHEA:67812]
Step 2 of 6: UDP-3-O-acyl-N-acetylglucosamine deacetylase (EC 3.5.1.108). Genes: lpxC (LMG29542_04613, A0A6J5EEM0)
  a UDP-3-O-[(3R)-3-hydroxyacyl]-N-acetyl-alpha-D-glucosamine + H2O = a UDP-3-O-[(3R)-3-hydroxyacyl]-alpha-D-glucosamine + acetate [RHEA:67816]
Step 4 of 6: UDP-2,3-diacylglucosamine diphosphatase (EC 3.6.1.54). Genes: lpxH (LMG29542_00514, A0A6J5D334)
  UDP-2-N,3-O-bis[(3R)-3-hydroxytetradecanoyl]-alpha-D-glucosamine + H2O = 2-N,3-O-bis[(3R)-3-hydroxytetradecanoyl]-alpha-D-glucosaminyl 1-phosphate + UMP + 2 H(+) [RHEA:25213]
Step 6 of 6: tetraacyldisaccharide 4'-kinase (EC 2.7.1.130). Genes: lpxK (LMG29542_00281, A0A6J5D0H2)
  a lipid A disaccharide + ATP = a lipid IVA + ADP + H(+) [RHEA:67840]

Pathway: lipid IV(A) biosynthesis (glycolipid biosynthesis) in Paraburkholderia humisilvae.
